A KEGG organism pathway
Organism: Gordonibacter pamelaeae (Prokaryotes > Bacteria > Actinomycetota > Gordonibacter)
Derived from the reference map by orthology, which does not show that the pathway is active here.

## Genes
GPA_11610: cytochrome bd quinol oxidase subunit 1 apoprotein [K00425; EC 7.1.1.7]
GPA_11600: cytochrome bd quinol oxidase subunit 2 apoprotein [K00426; EC 7.1.1.7]
GPA_32580: ATP synthase F1 subcomplex beta subunit [K02112; EC 7.1.2.2, 7.2.2.1]
GPA_32590: ATP synthase F1 subcomplex gamma subunit [K02115]
GPA_32570: ATP synthase, F1 epsilon subunit (delta in mitochondria) [K02114]
GPA_32620: ATP synthase F0 subcomplex B subunit [K02109]
GPA_33930: Inorganic pyrophosphatase/exopolyphosphatase [K15986; EC 3.6.1.1]
GPA_07930: haloacid dehalogenase superfamily, subfamily IA, variant 3 with third motif having DD or ED/haloacid dehalogenase superfamily, subfamily IA, variant 1 with third motif having Dx(3-4)D or Dx(3-4)E [K06019; EC 3.6.1.1]

This pathway is Oxidative phosphorylation - Gordonibacter pamelaeae.
KEGG pathway gpa00190
Class: Metabolism > Energy metabolism
